# Monobactam biosynthesis - Heyndrickxia coagulans 2-6
KEGG pathway bck00261
Organism: Heyndrickxia coagulans 2-6 (Prokaryotes > Bacteria > Bacilli > Heyndrickxia)
The steps and any description are KEGG's general ones. This genome's genes are matched to them by orthology.
Class: Metabolism > Biosynthesis of other secondary metabolites

Monobactams are beta-lactam antibiotics containing a monocyclic beta-lactam nucleus, which is structurally different from penicillin and cephalosporin core structures with another fused ring. This diagram shows biosynthesis of nocardicin A, a naturally occurring monobactam, via the pentapeptide formed by condensation of L-4-hydroxyphenylglycine (L-pHPG), L-arginine and L-serine. Other naturally occurring monobactams are also shown but the biosynthetic pathway is not yet fully characterized. Sulfazecin and other 3-aminomonobactamic acid derivatives are derived from serine or threonine, and tabtoxinine-beta-lactam is a phytotoxin. Aztreonam, a synthetic monobactam originally isolated as SQ 26,180 from Chromobacterium violaceum, is the first clinically used monobactam.

## Reactions
  L-Aspartate => 4-Phospho-L-aspartate. ATP + L-Aspartate <=> ADP + 4-Phospho-L-aspartate (R00480, EC 2.7.2.4). Catalysed by aspartate kinase: dapG (BCO26_1191), lysC (BCO26_1915).
  Sulfate => Adenylyl sulfate. ATP + Sulfate <=> Diphosphate + Adenylyl sulfate (R00529, EC 2.7.7.4). Catalysed by sulfate adenylyltransferase: BCO26_0152.
  Pyruvate + L-Aspartate 4-semialdehyde => (2S,4S)-4-Hydroxy-2,3,4,5-tetrahydrodipicolinate. L-Aspartate 4-semialdehyde + Pyruvate <=> (2S,4S)-4-Hydroxy-2,3,4,5-tetrahydrodipicolinate + H2O (R10147, EC 4.3.3.7). Catalysed by 4-hydroxy-tetrahydrodipicolinate synthase: BCO26_1192.
  (2S,4S)-4-Hydroxy-2,3,4,5-tetrahydrodipicolinate => 2,3,4,5-Tetrahydrodipicolinate. 2,3,4,5-Tetrahydrodipicolinate + NAD+ + H2O <=> (2S,4S)-4-Hydroxy-2,3,4,5-tetrahydrodipicolinate + NADH + H+ (R04198, EC 1.17.1.8). Catalysed by 4-hydroxy-tetrahydrodipicolinate reductase: BCO26_1535.
  (2S,4S)-4-Hydroxy-2,3,4,5-tetrahydrodipicolinate => 2,3,4,5-Tetrahydrodipicolinate. 2,3,4,5-Tetrahydrodipicolinate + NADP+ + H2O <=> (2S,4S)-4-Hydroxy-2,3,4,5-tetrahydrodipicolinate + NADPH + H+ (R04199, EC 1.17.1.8). Catalysed by 4-hydroxy-tetrahydrodipicolinate reductase: BCO26_1535.

## Other genes on the map
  BCO26_1190: aspartate-semialdehyde dehydrogenase [K00133; EC 1.2.1.11]

## Compounds on the reference map, across all species
S-Adenosyl-L-methionine; Pyruvate; L-Aspartate; Sulfate; L-Arginine; L-Serine; L-Tyrosine; L-Threonine; Adenylyl sulfate; L-Aspartate 4-semialdehyde; Isonocardicin A; 3-(4-Hydroxyphenyl)pyruvate; Nocardicin E; Nocardicin A; 4-Phospho-L-aspartate; (S)-4-Hydroxymandelate; 4-Hydroxyphenylglyoxylate; 2,3,4,5-Tetrahydrodipicolinate; N-Acetyl-L-2-amino-6-oxopimelate; L-4-Hydroxyphenylglycine; SQ 26180; Nocardicin C; Isonocardicin C; Nocardicin G; (2S,4S)-4-Hydroxy-2,3,4,5-tetrahydrodipicolinate; C20911; C20912; C20913; C20914; C20915; C20916; Tabtoxin; Tabtoxinine-beta-lactam; Isotabtoxin; Tabtoxinine-delta-lactam; N1-Acetyl-tabtoxinine-beta-lactam; Sulfazecin; MM 42842; 3alpha-Hydroxy-3-aminoacylmonobactamic acid

## Related pathways
  Alanine, aspartate and glutamate metabolism; Glycine, serine and threonine metabolism; Lysine biosynthesis; Phenylalanine, tyrosine and tryptophan biosynthesis
